Cell Envelope Biosynthesis in Pseudomonas citronellolis SJTE 3
Subsystem of EMBL GEMs Pseudomonas citronellolis SJTE 3, a genome-scale metabolic model of Pseudomonas citronellolis SJTE 3. It holds 122 reactions and 60 genes.
The model file names no subsystems; reactions are grouped by the subsystem or pathway that their identifiers have in BiGG, VMH, KEGG or MetaCyc, so a group may be only a fragment of its pathway.

1. 3-oxoacyl-[acyl-carrier-protein] reductase (n-C4:0) (3OAR40), EC 1.1.1.100
   Acetoacetyl-ACP + H+ + Nicotinamide adenine dinucleotide phosphate - reduced <-> (3R)-3-Hydroxyacyl-[acyl-carrier protein] + Nicotinamide adenine dinucleotide phosphate  (cytosol)
   Genes: PcP3B5_RS06105 [WP_009617962_1] or fabG [WP_009621431_1] or WP_061563290.1 or WP_064583830.1 or WP_064584530.1

2. 3-hydroxyacyl-[acyl-carrier-protein] dehydratase (n-C4:0) (3HAD40), EC 4.2.1.58
   (3R)-3-Hydroxyacyl-[acyl-carrier protein] -> But-2-enoyl-[acyl-carrier protein] + H2O  (cytosol)
   Genes: fabZ [WP_009616653_1] or fabA [WP_009618534_1]

3. Enoyl-[acyl-carrier-protein] reductase (NADH) (n-C4:0) (EAR40x), EC 2.3.1.-
   But-2-enoyl-[acyl-carrier protein] + H+ + Nicotinamide adenine dinucleotide - reduced -> Butyryl-ACP (n-C4:0ACP) + Nicotinamide adenine dinucleotide  (cytosol)
   Genes: WP_064583659.1 or WP_064585146.1

4. 3-oxoacyl-[acyl-carrier-protein] synthase (n-C6:0) (3OAS60), EC 2.3.1.86
   Butyryl-ACP (n-C4:0ACP) + H+ + Malonyl-[acyl-carrier protein] -> 3-Oxohexanoyl-[acyl-carrier protein] + Acyl carrier protein + CO2  (cytosol)
   Genes: WP_009618533.1 or WP_064583870.1 or WP_064584999.1 or WP_082936713.1

5. 3-oxoacyl-[acyl-carrier-protein] reductase (n-C6:0) (3OAR60), EC 2.3.1.86
   3-Oxohexanoyl-[acyl-carrier protein] + H+ + Nicotinamide adenine dinucleotide phosphate - reduced <-> (R)-3-Hydroxyhexanoyl-[acyl-carrier protein] + Nicotinamide adenine dinucleotide phosphate  (cytosol)
   Genes: PcP3B5_RS06105 [WP_009617962_1] or fabG [WP_009621431_1] or WP_061563290.1 or WP_064583830.1 or WP_064584530.1

6. 3-hydroxyacyl-[acyl-carrier-protein] dehydratase (n-C6:0) (3HAD60), EC 4.2.1.59
   (R)-3-Hydroxyhexanoyl-[acyl-carrier protein] -> H2O + Trans-Hex-2-enoyl-[acyl-carrier protein]  (cytosol)
   Genes: fabZ [WP_009616653_1] or fabA [WP_009618534_1]

7. Enoyl-[acyl-carrier-protein] reductase (NADH) (n-C6:0) (EAR60x), EC 2.3.1.-
   H+ + Nicotinamide adenine dinucleotide - reduced + Trans-Hex-2-enoyl-[acyl-carrier protein] -> Hexanoyl-ACP (n-C6:0ACP) + Nicotinamide adenine dinucleotide  (cytosol)
   Genes: WP_064583659.1 or WP_064585146.1

8. 3-oxoacyl-[acyl-carrier-protein] synthase (n-C8:0) (3OAS80), EC 2.3.1.86
   H+ + Hexanoyl-ACP (n-C6:0ACP) + Malonyl-[acyl-carrier protein] -> 3-Oxooctanoyl-[acyl-carrier protein] + Acyl carrier protein + CO2  (cytosol)
   Genes: WP_009618533.1 or WP_064583870.1 or WP_064584999.1 or WP_082936713.1

9. 3-oxoacyl-[acyl-carrier-protein] reductase (n-C8:0) (3OAR80), EC 2.3.1.86
   3-Oxooctanoyl-[acyl-carrier protein] + H+ + Nicotinamide adenine dinucleotide phosphate - reduced <-> (R)-3-Hydroxyoctanoyl-[acyl-carrier protein] + Nicotinamide adenine dinucleotide phosphate  (cytosol)
   Genes: PcP3B5_RS06105 [WP_009617962_1] or fabG [WP_009621431_1] or WP_061563290.1 or WP_064583830.1 or WP_064584530.1

10. 3-hydroxyacyl-[acyl-carrier-protein] dehydratase (n-C8:0) (3HAD80), EC 4.2.1.59
   (R)-3-Hydroxyoctanoyl-[acyl-carrier protein] -> H2O + Trans-Oct-2-enoyl-[acyl-carrier protein]  (cytosol)
   Genes: fabZ [WP_009616653_1] or fabA [WP_009618534_1]

11. Enoyl-[acyl-carrier-protein] reductase (NADH) (n-C8:0) (EAR80x), EC 2.3.1.-
   H+ + Nicotinamide adenine dinucleotide - reduced + Trans-Oct-2-enoyl-[acyl-carrier protein] -> Nicotinamide adenine dinucleotide + Octanoyl-ACP (n-C8:0ACP)  (cytosol)
   Genes: WP_064583659.1 or WP_064585146.1

12. 3-oxoacyl-[acyl-carrier-protein] synthase (n-C10:0) (3OAS100), EC 2.3.1.86
   H+ + Malonyl-[acyl-carrier protein] + Octanoyl-ACP (n-C8:0ACP) -> 3-Oxodecanoyl-[acyl-carrier protein] + Acyl carrier protein + CO2  (cytosol)
   Genes: WP_009618533.1 or WP_064583870.1 or WP_064584999.1 or WP_082936713.1

13. 3-oxoacyl-[acyl-carrier-protein] reductase (n-C10:0) (3OAR100), EC 2.3.1.86
   3-Oxodecanoyl-[acyl-carrier protein] + H+ + Nicotinamide adenine dinucleotide phosphate - reduced <-> (R)-3-Hydroxydecanoyl-[acyl-carrier protein] + Nicotinamide adenine dinucleotide phosphate  (cytosol)
   Genes: PcP3B5_RS06105 [WP_009617962_1] or fabG [WP_009621431_1] or WP_061563290.1 or WP_064583830.1 or WP_064584530.1

14. 3-hydroxyacyl-[acyl-carrier-protein] dehydratase (n-C10:0) (3HAD100), EC 4.2.1.59
   (R)-3-Hydroxydecanoyl-[acyl-carrier protein] -> H2O + Trans-Dec-2-enoyl-[acyl-carrier protein]  (cytosol)
   Genes: fabZ [WP_009616653_1] or fabA [WP_009618534_1]

15. Enoyl-[acyl-carrier-protein] reductase (NADH) (n-C10:0) (EAR100x), EC 2.3.1.-
   H+ + Nicotinamide adenine dinucleotide - reduced + Trans-Dec-2-enoyl-[acyl-carrier protein] -> Decanoyl-ACP (n-C10:0ACP) + Nicotinamide adenine dinucleotide  (cytosol)
   Genes: WP_064583659.1 or WP_064585146.1

16. 3-oxoacyl-[acyl-carrier-protein] synthase (n-C12:0) (3OAS120), EC 2.3.1.86
   Decanoyl-ACP (n-C10:0ACP) + H+ + Malonyl-[acyl-carrier protein] -> 3-Oxododecanoyl-[acyl-carrier protein] + Acyl carrier protein + CO2  (cytosol)
   Genes: WP_009618533.1 or WP_064583870.1 or WP_064584999.1 or WP_082936713.1

17. 3-oxoacyl-[acyl-carrier-protein] reductase (n-C12:0) (3OAR120), EC 2.3.1.86
   3-Oxododecanoyl-[acyl-carrier protein] + H+ + Nicotinamide adenine dinucleotide phosphate - reduced <-> (R)-3-Hydroxydodecanoyl-[acyl-carrier protein] + Nicotinamide adenine dinucleotide phosphate  (cytosol)
   Genes: PcP3B5_RS06105 [WP_009617962_1] or fabG [WP_009621431_1] or WP_061563290.1 or WP_064583830.1 or WP_064584530.1

18. 3-hydroxyacyl-[acyl-carrier-protein] dehydratase (n-C12:0) (3HAD120), EC 4.2.1.59
   (R)-3-Hydroxydodecanoyl-[acyl-carrier protein] -> H2O + Trans-Dodec-2-enoyl-[acyl-carrier protein]  (cytosol)
   Genes: fabZ [WP_009616653_1] or fabA [WP_009618534_1]

19. Enoyl-[acyl-carrier-protein] reductase (NADH) (n-C12:0) (EAR120x), EC 2.3.1.-
   H+ + Nicotinamide adenine dinucleotide - reduced + Trans-Dodec-2-enoyl-[acyl-carrier protein] -> Dodecanoyl-ACP (n-C12:0ACP) + Nicotinamide adenine dinucleotide  (cytosol)
   Genes: WP_064583659.1 or WP_064585146.1

20. 3-oxoacyl-[acyl-carrier-protein] synthase (n-C14:0) (3OAS140), EC 2.3.1.86
   Dodecanoyl-ACP (n-C12:0ACP) + H+ + Malonyl-[acyl-carrier protein] -> 3-Oxotetradecanoyl-[acyl-carrier protein] + Acyl carrier protein + CO2  (cytosol)
   Genes: WP_009618533.1 or WP_064583870.1 or WP_064584999.1 or WP_082936713.1

21. 3-oxoacyl-[acyl-carrier-protein] reductase (n-C14:0) (3OAR140), EC 2.3.1.86
   3-Oxotetradecanoyl-[acyl-carrier protein] + H+ + Nicotinamide adenine dinucleotide phosphate - reduced <-> (R)-3-Hydroxytetradecanoyl-[acyl-carrier protein] + Nicotinamide adenine dinucleotide phosphate  (cytosol)
   Genes: PcP3B5_RS06105 [WP_009617962_1] or fabG [WP_009621431_1] or WP_061563290.1 or WP_064583830.1 or WP_064584530.1

22. 3-hydroxyacyl-[acyl-carrier-protein] dehydratase (n-C14:0) (3HAD140), EC 4.2.1.59
   (R)-3-Hydroxytetradecanoyl-[acyl-carrier protein] -> H2O + Trans-Tetradec-2-enoyl-[acyl-carrier protein]  (cytosol)
   Genes: fabZ [WP_009616653_1] or fabA [WP_009618534_1]

23. Enoyl-[acyl-carrier-protein] reductase (NADH) (n-C14:0) (EAR140x), EC 2.3.1.-
   H+ + Nicotinamide adenine dinucleotide - reduced + Trans-Tetradec-2-enoyl-[acyl-carrier protein] -> Myristoyl-ACP (n-C14:0ACP) + Nicotinamide adenine dinucleotide  (cytosol)
   Genes: WP_064583659.1 or WP_064585146.1

24. 3-oxoacyl-[acyl-carrier-protein] synthase (n-C16:0) (3OAS160), EC 2.3.1.86
   H+ + Malonyl-[acyl-carrier protein] + Myristoyl-ACP (n-C14:0ACP) -> 3-Oxohexadecanoyl-[acyl-carrier protein] + Acyl carrier protein + CO2  (cytosol)
   Genes: WP_009618533.1 or WP_064583870.1 or WP_064584999.1 or WP_082936713.1

25. 3-oxoacyl-[acyl-carrier-protein] reductase (n-C16:0) (3OAR160), EC 2.3.1.86
   3-Oxohexadecanoyl-[acyl-carrier protein] + H+ + Nicotinamide adenine dinucleotide phosphate - reduced <-> R-3-hydroxypalmitoyl-[acyl-carrier protein] + Nicotinamide adenine dinucleotide phosphate  (cytosol)
   Genes: PcP3B5_RS06105 [WP_009617962_1] or fabG [WP_009621431_1] or WP_061563290.1 or WP_064583830.1 or WP_064584530.1

26. 3-hydroxyacyl-[acyl-carrier-protein] dehydratase (n-C16:0) (3HAD160), EC 4.2.1.59
   R-3-hydroxypalmitoyl-[acyl-carrier protein] -> H2O + Trans-Hexadec-2-enoyl-[acyl-carrier protein]  (cytosol)
   Genes: fabZ [WP_009616653_1] or fabA [WP_009618534_1]

27. Enoyl-[acyl-carrier-protein] reductase (NADH) (n-C16:0) (EAR160x), EC 1.3.1.9
   H+ + Nicotinamide adenine dinucleotide - reduced + Trans-Hexadec-2-enoyl-[acyl-carrier protein] -> Nicotinamide adenine dinucleotide + Palmitoyl-ACP (n-C16:0ACP)  (cytosol)
   Genes: WP_064583659.1 or WP_064585146.1

28. 3-oxoacyl-[acyl-carrier-protein] synthase (n-C18:0) (3OAS180), EC 2.3.1.41
   H+ + Malonyl-[acyl-carrier protein] + Palmitoyl-ACP (n-C16:0ACP) -> 3-Oxooctadecanoyl-[acyl-carrier protein] + Acyl carrier protein + CO2  (cytosol)
   Genes: WP_009618533.1 or WP_064583870.1 or WP_064584999.1

29. 3-oxoacyl-[acyl-carrier-protein] reductase (n-C18:0) (3OAR180), EC 1.1.1.100
   3-Oxooctadecanoyl-[acyl-carrier protein] + H+ + Nicotinamide adenine dinucleotide phosphate - reduced <-> (R)-3-Hydroxyoctadecanoyl-[acyl-carrier protein] + Nicotinamide adenine dinucleotide phosphate  (cytosol)
   Genes: PcP3B5_RS06105 [WP_009617962_1] or fabG [WP_009621431_1] or WP_061563290.1 or WP_064583830.1 or WP_064584530.1

30. 3-hydroxyacyl-[acyl-carrier-protein] dehydratase (n-C18:0) (3HAD180), EC 4.2.1.61
   (R)-3-Hydroxyoctadecanoyl-[acyl-carrier protein] -> H2O + Trans-octadec-2-enoyl-[acyl-carrier protein]  (cytosol)
   Genes: fabZ [WP_009616653_1] or fabA [WP_009618534_1]

31. Enoyl-[acyl-carrier-protein] reductase (NADH) (n-C18:0) (EAR180x), EC 1.3.1.9
   H+ + Nicotinamide adenine dinucleotide - reduced + Trans-octadec-2-enoyl-[acyl-carrier protein] -> Nicotinamide adenine dinucleotide + Octadecanoyl-ACP (n-C18:0ACP)  (cytosol)
   Genes: WP_064583659.1 or WP_064585146.1

32. Enoyl-[acyl-carrier-protein] reductase (NADPH) (n-C18:0) (EAR180y), EC 1.3.1.10
   H+ + Nicotinamide adenine dinucleotide phosphate - reduced + Trans-octadec-2-enoyl-[acyl-carrier protein] -> Nicotinamide adenine dinucleotide phosphate + Octadecanoyl-ACP (n-C18:0ACP)  (cytosol)
   Genes: WP_064583659.1

33. Acyl-[acyl-carrier-protein] synthetase (n-C14:0) (AACPS1), EC 6.2.1.20
   Acyl carrier protein + ATP + Tetradecanoate (n-C14:0) -> AMP + Myristoyl-ACP (n-C14:0ACP) + Diphosphate  (cytosol)
   Genes: WP_064583326.1 or WP_064583922.1

34. Fatty-acyl-ACP hydrolase (FA140ACPHi), EC 3.1.2.14
   H2O + Myristoyl-ACP (n-C14:0ACP) -> Acyl carrier protein + H+ + Tetradecanoate (n-C14:0)  (cytosol)
   Genes: PcP3B5_RS25870 [WP_043316628_1]

35. Acyl-[acyl-carrier-protein] synthetase  (n-C14:1) (AACPS2), EC 6.2.1.20
   Acyl carrier protein + ATP + Tetradecenoate (n-C14:1) -> AMP + Diphosphate + Cis-tetradec-7-enoyl-[acyl-carrier protein] (n-C14:1)  (cytosol)
   Genes: WP_064583326.1 or WP_064583922.1

36. 3-oxoacyl-[acyl-carrier-protein] synthase (n-C16:1) (3OAS161), EC 2.3.1.41
   H+ + Malonyl-[acyl-carrier protein] + Cis-tetradec-7-enoyl-[acyl-carrier protein] (n-C14:1) -> 3-oxo-cis-palm-9-eoyl-[acyl-carrier protein] + Acyl carrier protein + CO2  (cytosol)
   Genes: WP_009618533.1 or WP_064583870.1 or WP_064584999.1

37. 3-oxoacyl-[acyl-carrier-protein] reductase (n-C16:1) (3OAR161), EC 1.1.1.100
   3-oxo-cis-palm-9-eoyl-[acyl-carrier protein] + H+ + Nicotinamide adenine dinucleotide phosphate - reduced -> (R)-3-hydroxy-cis-palm-9-eoyl-[acyl-carrier protein] + Nicotinamide adenine dinucleotide phosphate  (cytosol)
   Genes: PcP3B5_RS06105 [WP_009617962_1] or fabG [WP_009621431_1] or WP_061563290.1 or WP_064583830.1 or WP_064584530.1

38. 3-hydroxyacyl-[acyl-carrier-protein] dehydratase (n-C16:1) (3HAD161), EC 4.2.1.61
   (R)-3-hydroxy-cis-palm-9-eoyl-[acyl-carrier protein] -> H2O + Trans-3-cis-9-palmitoleoyl-[acyl-carrier protein]  (cytosol)
   Genes: fabZ [WP_009616653_1] or fabA [WP_009618534_1]

39. Enoyl-[acyl-carrier-protein] reductase (NADH) (n-C16:1) (EAR161x), EC 1.3.1.9
   H+ + Nicotinamide adenine dinucleotide - reduced + Trans-3-cis-9-palmitoleoyl-[acyl-carrier protein] -> Cis-hexadec-9-enoyl-[acyl-carrier protein] (n-C16:1) + Nicotinamide adenine dinucleotide  (cytosol)
   Genes: WP_064583659.1 or WP_064585146.1

40. 3-oxoacyl-[acyl-carrier-protein] synthase (n-C18:1) (3OAS181), EC 2.3.1.179
   H+ + Cis-hexadec-9-enoyl-[acyl-carrier protein] (n-C16:1) + Malonyl-[acyl-carrier protein] -> 3-oxo-cis-vacc-11-enoyl-[acyl-carrier protein] + Acyl carrier protein + CO2  (cytosol)
   Genes: WP_009618533.1 or WP_064583870.1 or WP_064584999.1

41. 3-oxoacyl-[acyl-carrier-protein] reductase (n-C18:1) (3OAR181), EC 1.1.1.100
   3-oxo-cis-vacc-11-enoyl-[acyl-carrier protein] + H+ + Nicotinamide adenine dinucleotide phosphate - reduced -> (R)-3-hydroxy-cis-vacc-11-enoyl-[acyl-carrier protein] + Nicotinamide adenine dinucleotide phosphate  (cytosol)
   Genes: PcP3B5_RS06105 [WP_009617962_1] or fabG [WP_009621431_1] or WP_061563290.1 or WP_064583830.1 or WP_064584530.1

42. 3-hydroxyacyl-[acyl-carrier-protein] dehydratase (n-C18:1) (3HAD181), EC 4.2.1.61
   (R)-3-hydroxy-cis-vacc-11-enoyl-[acyl-carrier protein] -> H2O + Trans-3-cis-11-vacceoyl-[acyl-carrier protein]  (cytosol)
   Genes: fabZ [WP_009616653_1] or fabA [WP_009618534_1]

43. Enoyl-[acyl-carrier-protein] reductase (NADH) (n-C18:1) (EAR181x), EC 1.3.1.9
   H+ + Nicotinamide adenine dinucleotide - reduced + Trans-3-cis-11-vacceoyl-[acyl-carrier protein] -> Nicotinamide adenine dinucleotide + Cis-octadec-11-enoyl-[acyl-carrier protein] (n-C18:1)  (cytosol)
   Genes: WP_064583659.1 or WP_064585146.1

44. Enoyl-[acyl-carrier-protein] reductase (NADPH) (n-C18:1) (EAR181y), EC 1.3.1.10
   H+ + Nicotinamide adenine dinucleotide phosphate - reduced + Trans-3-cis-11-vacceoyl-[acyl-carrier protein] -> Nicotinamide adenine dinucleotide phosphate + Cis-octadec-11-enoyl-[acyl-carrier protein] (n-C18:1)  (cytosol)
   Genes: WP_064583659.1

45. Acyl-[acyl-carrier-protein] synthetase  (n-C16:0) (AACPS3), EC 6.2.1.20
   Acyl carrier protein + ATP + Hexadecanoate (n-C16:0) -> AMP + Palmitoyl-ACP (n-C16:0ACP) + Diphosphate  (cytosol)
   Genes: WP_064583326.1 or WP_064583922.1

46. Fatty-acyl-ACP hydrolase (FA160ACPHi), EC 3.1.2.14
   H2O + Palmitoyl-ACP (n-C16:0ACP) -> Acyl carrier protein + H+ + Hexadecanoate (n-C16:0)  (cytosol)
   Genes: PcP3B5_RS25870 [WP_043316628_1]

47. Acyl-[acyl-carrier-protein] synthetase  (n-C16:1) (AACPS4)
   Acyl carrier protein + ATP + Hexadecenoate (n-C16:1) -> AMP + Cis-hexadec-9-enoyl-[acyl-carrier protein] (n-C16:1) + Diphosphate  (cytosol)
   Genes: WP_064583326.1 or WP_064583922.1

48. Fatty-acyl-ACP hydrolase (FA161ACPHi), EC 3.1.2.14
   H2O + Cis-hexadec-9-enoyl-[acyl-carrier protein] (n-C16:1) -> Acyl carrier protein + H+ + Hexadecenoate (n-C16:1)  (cytosol)
   Genes: PcP3B5_RS25870 [WP_043316628_1]

49. Acyl-[acyl-carrier-protein] synthetase  (n-C18:1) (AACPS5)
   Acyl carrier protein + ATP + Octadecenoate (n-C18:1) -> AMP + Cis-octadec-11-enoyl-[acyl-carrier protein] (n-C18:1) + Diphosphate  (cytosol)
   Genes: WP_064583326.1 or WP_064583922.1

50. Acyl-[acyl-carrier-protein] synthetase  (n-C18:0) (AACPS6), EC 6.2.1.20
   Acyl carrier protein + ATP + Octadecanoate (n-C18:0) -> AMP + Octadecanoyl-ACP (n-C18:0ACP) + Diphosphate  (cytosol)
   Genes: WP_064583326.1 or WP_064583922.1

51. Acyl-[acyl-carrier-protein] synthetase  (n-C12:0) (AACPS7), EC 6.2.1.
   Acyl carrier protein + ATP + Dodecanoate (n-C12:0) -> AMP + Dodecanoyl-ACP (n-C12:0ACP) + Diphosphate  (cytosol)
   Genes: WP_064583326.1 or WP_064583922.1

52. Fatty-acyl-ACP hydrolase (FA120ACPHi), EC 3.1.2.21
   Dodecanoyl-ACP (n-C12:0ACP) + H2O -> Acyl carrier protein + Dodecanoate (n-C12:0) + H+  (cytosol)
   Genes: PcP3B5_RS25870 [WP_043316628_1]

53. Acyl-[acyl-carrier-protein] synthetase  (n-C10:0) (AACPS8), EC 6.2.1.20
   Acyl carrier protein + ATP + Decanoate (n-C10:0) -> AMP + Decanoyl-ACP (n-C10:0ACP) + Diphosphate  (cytosol)
   Genes: WP_064583326.1 or WP_064583922.1

54. Fatty-acyl-ACP hydrolase (FA100ACPHi), EC 3.1.2.21
   Decanoyl-ACP (n-C10:0ACP) + H2O -> Acyl carrier protein + Decanoate (n-C10:0) + H+  (cytosol)
   Genes: PcP3B5_RS25870 [WP_043316628_1]

55. Acyl-[acyl-carrier-protein] synthetase  (n-C8:0) (AACPS9), EC 6.2.1.
   Acyl carrier protein + ATP + Octanoate (n-C8:0) -> AMP + Octanoyl-ACP (n-C8:0ACP) + Diphosphate  (cytosol)
   Genes: WP_064583326.1 or WP_064583922.1

56. Fatty-acyl-ACP hydrolase (FA80ACPHi), EC 3.1.2.21
   H2O + Octanoyl-ACP (n-C8:0ACP) -> Acyl carrier protein + H+ + Octanoate (n-C8:0)  (cytosol)
   Genes: PcP3B5_RS25870 [WP_043316628_1]

57. Enoyl-[acyl-carrier-protein] reductase (NADPH) (n-C16:1) (EAR161y), EC 1.3.1.10
   H+ + Nicotinamide adenine dinucleotide phosphate - reduced + Trans-3-cis-9-palmitoleoyl-[acyl-carrier protein] -> Cis-hexadec-9-enoyl-[acyl-carrier protein] (n-C16:1) + Nicotinamide adenine dinucleotide phosphate  (cytosol)
   Genes: WP_064583659.1

58. Fatty-acyl-ACP hydrolase (FA141ACPHi), EC 3.1.2.14
   H2O + Cis-tetradec-7-enoyl-[acyl-carrier protein] (n-C14:1) -> Acyl carrier protein + H+ + Tetradecenoate (n-C14:1)  (cytosol)
   Genes: PcP3B5_RS25870 [WP_043316628_1]

59. Enoyl-[acyl-carrier-protein] reductase (NADPH) (n-C16:0) (EAR160y), EC 1.3.1.10
   H+ + Nicotinamide adenine dinucleotide phosphate - reduced + Trans-Hexadec-2-enoyl-[acyl-carrier protein] -> Nicotinamide adenine dinucleotide phosphate + Palmitoyl-ACP (n-C16:0ACP)  (cytosol)
   Genes: WP_064583659.1

60. Enoyl-[acyl-carrier-protein] reductase (NADPH) (n-C14:0) (EAR140y), EC 2.3.1.86
   H+ + Nicotinamide adenine dinucleotide phosphate - reduced + Trans-Tetradec-2-enoyl-[acyl-carrier protein] -> Myristoyl-ACP (n-C14:0ACP) + Nicotinamide adenine dinucleotide phosphate  (cytosol)
   Genes: WP_064583659.1

61. Enoyl-[acyl-carrier-protein] reductase (NADPH) (n-C12:0) (EAR120y), EC 2.3.1.86
   H+ + Nicotinamide adenine dinucleotide phosphate - reduced + Trans-Dodec-2-enoyl-[acyl-carrier protein] -> Dodecanoyl-ACP (n-C12:0ACP) + Nicotinamide adenine dinucleotide phosphate  (cytosol)
   Genes: WP_064583659.1

62. Enoyl-[acyl-carrier-protein] reductase (NADPH) (n-C10:0) (EAR100y), EC 2.3.1.86
   H+ + Nicotinamide adenine dinucleotide phosphate - reduced + Trans-Dec-2-enoyl-[acyl-carrier protein] -> Decanoyl-ACP (n-C10:0ACP) + Nicotinamide adenine dinucleotide phosphate  (cytosol)
   Genes: WP_064583659.1

63. Trans-2-decenoyl-ACP isomerase (T2DECAI)
   Trans-Dec-2-enoyl-[acyl-carrier protein] <-> Cis-dec-3-enoyl-[acyl-carrier protein] (n-C10:1)  (cytosol)
   Genes: fabA [WP_009618534_1]

64. 3-oxoacyl-[acyl-carrier-protein] synthase (n-C12:1) (3OAS121), EC 2.3.1.41
   Cis-dec-3-enoyl-[acyl-carrier protein] (n-C10:1) + H+ + Malonyl-[acyl-carrier protein] -> 3-oxo-cis-dodec-5-enoyl-[acyl-carrier protein] + Acyl carrier protein + CO2  (cytosol)
   Genes: WP_009618533.1 or WP_064583870.1 or WP_064584999.1

65. 3-oxoacyl-[acyl-carrier-protein] reductase (n-C12:1) (3OAR121), EC 1.1.1.100
   3-oxo-cis-dodec-5-enoyl-[acyl-carrier protein] + H+ + Nicotinamide adenine dinucleotide phosphate - reduced -> (R)-3-hydroxy-cis-dodec-5-enoyl-[acyl-carrier protein] + Nicotinamide adenine dinucleotide phosphate  (cytosol)
   Genes: PcP3B5_RS06105 [WP_009617962_1] or fabG [WP_009621431_1] or WP_061563290.1 or WP_064583830.1 or WP_064584530.1

66. 3-hydroxyacyl-[acyl-carrier-protein] dehydratase (n-C12:1) (3HAD121), EC 4.2.1.61
   (R)-3-hydroxy-cis-dodec-5-enoyl-[acyl-carrier protein] -> H2O + Trans-3-cis-5-dodecenoyl-[acyl-carrier protein]  (cytosol)
   Genes: fabZ [WP_009616653_1] or fabA [WP_009618534_1]

67. Enoyl-[acyl-carrier-protein] reductase (NADH) (n-C12:1) (EAR121x), EC 1.3.1.9
   H+ + Nicotinamide adenine dinucleotide - reduced + Trans-3-cis-5-dodecenoyl-[acyl-carrier protein] -> Cis-dodec-5-enoyl-[acyl-carrier protein] (n-C12:1) + Nicotinamide adenine dinucleotide  (cytosol)
   Genes: WP_064583659.1 or WP_064585146.1

68. 3-oxoacyl-[acyl-carrier-protein] synthase (n-C14:1) (3OAS141), EC 2.3.1.41
   Cis-dodec-5-enoyl-[acyl-carrier protein] (n-C12:1) + H+ + Malonyl-[acyl-carrier protein] -> 3-oxo-cis-myristol-7-eoyl-[acyl-carrier protein] + Acyl carrier protein + CO2  (cytosol)
   Genes: WP_009618533.1 or WP_064583870.1 or WP_064584999.1

69. 3-oxoacyl-[acyl-carrier-protein] reductase (n-C14:1) (3OAR141), EC 1.1.1.100
   3-oxo-cis-myristol-7-eoyl-[acyl-carrier protein] + H+ + Nicotinamide adenine dinucleotide phosphate - reduced -> (R)-3-hydroxy-cis-myristol-7-eoyl-[acyl-carrier protein] + Nicotinamide adenine dinucleotide phosphate  (cytosol)
   Genes: PcP3B5_RS06105 [WP_009617962_1] or fabG [WP_009621431_1] or WP_061563290.1 or WP_064583830.1 or WP_064584530.1

70. 3-hydroxyacyl-[acyl-carrier-protein] dehydratase (n-C14:1) (3HAD141), EC 4.2.1.61
   (R)-3-hydroxy-cis-myristol-7-eoyl-[acyl-carrier protein] -> H2O + Trans-3-cis-7-myristoleoyl-[acyl-carrier protein]  (cytosol)
   Genes: fabZ [WP_009616653_1] or fabA [WP_009618534_1]

71. Enoyl-[acyl-carrier-protein] reductase (NADH) (n-C14:1) (EAR141x), EC 1.3.1.9
   H+ + Nicotinamide adenine dinucleotide - reduced + Trans-3-cis-7-myristoleoyl-[acyl-carrier protein] -> Nicotinamide adenine dinucleotide + Cis-tetradec-7-enoyl-[acyl-carrier protein] (n-C14:1)  (cytosol)
   Genes: WP_064583659.1 or WP_064585146.1

72. Enoyl-[acyl-carrier-protein] reductase (NADPH) (n-C14:1) (EAR141y), EC 1.3.1.10
   H+ + Nicotinamide adenine dinucleotide phosphate - reduced + Trans-3-cis-7-myristoleoyl-[acyl-carrier protein] -> Nicotinamide adenine dinucleotide phosphate + Cis-tetradec-7-enoyl-[acyl-carrier protein] (n-C14:1)  (cytosol)
   Genes: WP_064583659.1

73. Enoyl-[acyl-carrier-protein] reductase (NADPH) (n-C12:1) (EAR121y), EC 1.3.1.10
   H+ + Nicotinamide adenine dinucleotide phosphate - reduced + Trans-3-cis-5-dodecenoyl-[acyl-carrier protein] -> Cis-dodec-5-enoyl-[acyl-carrier protein] (n-C12:1) + Nicotinamide adenine dinucleotide phosphate  (cytosol)
   Genes: WP_064583659.1

74. Enoyl-[acyl-carrier-protein] reductase (NADPH) (n-C8:0) (EAR80y), EC 2.3.1.86
   H+ + Nicotinamide adenine dinucleotide phosphate - reduced + Trans-Oct-2-enoyl-[acyl-carrier protein] -> Nicotinamide adenine dinucleotide phosphate + Octanoyl-ACP (n-C8:0ACP)  (cytosol)
   Genes: WP_064583659.1

75. Enoyl-[acyl-carrier-protein] reductase (NADPH) (n-C6:0) (EAR60y), EC 2.3.1.86
   H+ + Nicotinamide adenine dinucleotide phosphate - reduced + Trans-Hex-2-enoyl-[acyl-carrier protein] -> Hexanoyl-ACP (n-C6:0ACP) + Nicotinamide adenine dinucleotide phosphate  (cytosol)
   Genes: WP_064583659.1

76. Enoyl-[acyl-carrier-protein] reductase (NADPH) (n-C4:0) (EAR40y), EC 2.3.1.86
   But-2-enoyl-[acyl-carrier protein] + H+ + Nicotinamide adenine dinucleotide phosphate - reduced -> Butyryl-ACP (n-C4:0ACP) + Nicotinamide adenine dinucleotide phosphate  (cytosol)
   Genes: WP_064583659.1

77. D-alanine-D-alanine ligase (reversible) (ALAALAr), EC 6.3.2.4
   2 D-Alanine + ATP <-> ADP + D-Alanyl-D-alanine + H+ + Phosphate  (cytosol)
   Genes: WP_043272376.1 or WP_058070121.1

78. UDP-N-acetylmuramoyl-L-alanyl-D-glutamyl-meso-2,6-diaminopimeloyl-D-alanyl-D-alanine synthetase (UGMDDS), EC 6.3.2.10
   D-Alanyl-D-alanine + ATP + UDP-N-acetylmuramoyl-L-alanyl-D-gamma-glutamyl-meso-2,6-diaminopimelate -> ADP + H+ + Phosphate + UDP-N-acetylmuramoyl-L-alanyl-D-glutamyl-meso-2,6-diaminopimeloyl-D-alanyl-D-alanine  (cytosol)
   Genes: WP_064582099.1

79. Phospho-N-acetylmuramoyl-pentapeptide-transferase (meso-2,6-diaminopimelate) (PAPPT3), EC 2.7.8.13
   Undecaprenyl phosphate + UDP-N-acetylmuramoyl-L-alanyl-D-glutamyl-meso-2,6-diaminopimeloyl-D-alanyl-D-alanine -> Undecaprenyl-diphospho-N-acetylmuramoyl-L-alanyl-D-glutamyl-meso-2,6-diaminopimeloyl-D-alanyl-D-alanine + UMP  (cytosol)
   Genes: mraY [WP_009617910_1]

80. UDP-N-acetylglucosamine-N-acetylmuramyl-(pentapeptide)pyrophosphoryl-undecaprenol N-acetylglucosamine transferase (UAGPT3), EC 2.4.1.227
   UDP-N-acetyl-D-glucosamine + Undecaprenyl-diphospho-N-acetylmuramoyl-L-alanyl-D-glutamyl-meso-2,6-diaminopimeloyl-D-alanyl-D-alanine -> H+ + Undecaprenyl-diphospho-N-acetylmuramoyl-(N-acetylglucosamine)-L-ala-D-glu-meso-2,6-diaminopimeloyl-D-ala-D-ala + UDP  (cytosol)
   Genes: WP_064582101.1

81. Ethanolamine ammonia-lyase (ETHAAL), EC 4.3.1.7
   Ethanolamine -> Acetaldehyde + Ammonium  (cytosol)
   Genes: PcP3B5_RS25925 [WP_009615710_1] and WP_064584335.1

82. Fatty-acid-CoA ligase (decanoate transport via vectoral Co-A coupling) (FACOAL100t2pp)
   ATP [cytosol] + Coenzyme A [cytosol] + Decanoate (n-C10:0) [periplasm] + H+ [periplasm] -> AMP [cytosol] + Decanoyl-CoA (n-C10:0CoA) [cytosol] + H+ [cytosol] + Diphosphate [cytosol]
   Genes: PcP3B5_RS04865 [WP_009617479_1] or fadD1 [WP_061560919_1] or WP_064581534.1 or WP_064582247.1 or WP_064583282.1 or WP_064583298.1 or WP_064583326.1 or WP_082936744.1

83. Fatty-acid-CoA thioesterase (decanoate) (FACOAE100), EC 3.1.2.2
   Decanoyl-CoA (n-C10:0CoA) + H2O -> Coenzyme A + Decanoate (n-C10:0) + H+  (cytosol)
   Genes: tesB [WP_009615691_1]

84. Fatty-acid-CoA ligase (dodecanoate transport via vectoral Co-A coupling) (FACOAL120t2pp)
   ATP [cytosol] + Coenzyme A [cytosol] + Dodecanoate (n-C12:0) [periplasm] + H+ [periplasm] -> AMP [cytosol] + Dodecanoyl-CoA (n-C12:0CoA) [cytosol] + H+ [cytosol] + Diphosphate [cytosol]
   Genes: PcP3B5_RS04865 [WP_009617479_1] or fadD1 [WP_061560919_1] or WP_064581534.1 or WP_064582247.1 or WP_064583282.1 or WP_064583298.1 or WP_064583326.1 or WP_082936744.1

85. Fatty-acid-CoA thioesterase (dodecanoate) (FACOAE120), EC 3.1.2.2
   Dodecanoyl-CoA (n-C12:0CoA) + H2O -> Coenzyme A + Dodecanoate (n-C12:0) + H+  (cytosol)
   Genes: tesB [WP_009615691_1]

86. Fatty-acid-CoA ligase (tetradecanoate transport via vectoral Co-A coupling) (FACOAL140t2pp)
   ATP [cytosol] + Coenzyme A [cytosol] + H+ [periplasm] + Tetradecanoate (n-C14:0) [periplasm] -> AMP [cytosol] + H+ [cytosol] + Diphosphate [cytosol] + Tetradecanoyl-CoA (n-C14:0CoA) [cytosol]
   Genes: PcP3B5_RS04865 [WP_009617479_1] or fadD1 [WP_061560919_1] or WP_064581534.1 or WP_064582247.1 or WP_064583282.1 or WP_064583298.1 or WP_064583326.1 or WP_082936744.1

87. Fatty-acid-CoA thioesterase (tetradecanoate) (FACOAE140), EC 3.1.2.2
   H2O + Tetradecanoyl-CoA (n-C14:0CoA) -> Coenzyme A + H+ + Tetradecanoate (n-C14:0)  (cytosol)
   Genes: tesB [WP_009615691_1] or WP_043269827.1

88. Fatty-acid-CoA ligase (tetradecenoate transport via vectoral Co-A coupling) (FACOAL141t2pp)
   ATP [cytosol] + Coenzyme A [cytosol] + H+ [periplasm] + Tetradecenoate (n-C14:1) [periplasm] -> AMP [cytosol] + H+ [cytosol] + Diphosphate [cytosol] + Tetradecenoyl-CoA (n-C14:1CoA) [cytosol]
   Genes: PcP3B5_RS04865 [WP_009617479_1] or WP_064581534.1 or WP_064583298.1 or WP_064583326.1 or WP_082936744.1

89. Fatty-acid-CoA thioesterase (tetradecenoate) (FACOAE141)
   H2O + Tetradecenoyl-CoA (n-C14:1CoA) -> Coenzyme A + H+ + Tetradecenoate (n-C14:1)  (cytosol)
   Genes: tesB [WP_009615691_1]

90. Fatty-acid-CoA ligase (hexadecanoate transport via vectoral Co-A coupling) (FACOAL160t2pp)
   ATP [cytosol] + Coenzyme A [cytosol] + H+ [periplasm] + Hexadecanoate (n-C16:0) [periplasm] -> AMP [cytosol] + H+ [cytosol] + Palmitoyl-CoA (n-C16:0CoA) [cytosol] + Diphosphate [cytosol]
   Genes: PcP3B5_RS04865 [WP_009617479_1] or fadD1 [WP_061560919_1] or WP_064581534.1 or WP_064582247.1 or WP_064583282.1 or WP_064583298.1 or WP_064583326.1 or WP_082936744.1

91. Fatty-acid-CoA thioesterase (hexadecanoate) (FACOAE160), EC 3.1.2.22
   H2O + Palmitoyl-CoA (n-C16:0CoA) -> Coenzyme A + H+ + Hexadecanoate (n-C16:0)  (cytosol)
   Genes: tesB [WP_009615691_1] or WP_043269827.1

92. Fatty-acid-CoA ligase (hexadecenoate transport via vectoral Co-A coupling) (FACOAL161t2pp)
   ATP [cytosol] + Coenzyme A [cytosol] + H+ [periplasm] + Hexadecenoate (n-C16:1) [periplasm] -> AMP [cytosol] + H+ [cytosol] + Hexadecenoyl-CoA (n-C16:1CoA) [cytosol] + Diphosphate [cytosol]
   Genes: PcP3B5_RS04865 [WP_009617479_1] or WP_064581534.1 or WP_064583298.1 or WP_064583326.1 or WP_082936744.1

93. Fatty-acid-CoA thioesterase (hexadecenoate) (FACOAE161)
   H2O + Hexadecenoyl-CoA (n-C16:1CoA) -> Coenzyme A + H+ + Hexadecenoate (n-C16:1)  (cytosol)
   Genes: tesB [WP_009615691_1] or WP_043269827.1

94. Fatty-acid-CoA ligase (octadecanoate transport via vectoral Co-A coupling) (FACOAL180t2pp)
   ATP [cytosol] + Coenzyme A [cytosol] + H+ [periplasm] + Octadecanoate (n-C18:0) [periplasm] -> AMP [cytosol] + H+ [cytosol] + Diphosphate [cytosol] + Stearoyl-CoA (n-C18:0CoA) [cytosol]
   Genes: PcP3B5_RS04865 [WP_009617479_1] or WP_064581534.1 or WP_064583298.1 or WP_064583326.1 or WP_082936744.1

95. Fatty-acid-CoA thioesterase (octadecanoate) (FACOAE180), EC 3.1.2.2
   H2O + Stearoyl-CoA (n-C18:0CoA) -> Coenzyme A + H+ + Octadecanoate (n-C18:0)  (cytosol)
   Genes: tesB [WP_009615691_1]

96. Fatty-acid-CoA ligase (octadecenoate transport via vectoral Co-A coupling) (FACOAL181t2pp)
   ATP [cytosol] + Coenzyme A [cytosol] + H+ [periplasm] + Octadecenoate (n-C18:1) [periplasm] -> AMP [cytosol] + H+ [cytosol] + Octadecenoyl-CoA (n-C18:1CoA) [cytosol] + Diphosphate [cytosol]
   Genes: PcP3B5_RS04865 [WP_009617479_1] or WP_064581534.1 or WP_064583298.1 or WP_064583326.1 or WP_082936744.1

97. Fatty-acid-CoA thioesterase (octadecenoate) (FACOAE181)
   H2O + Octadecenoyl-CoA (n-C18:1CoA) -> Coenzyme A + H+ + Octadecenoate (n-C18:1)  (cytosol)
   Genes: tesB [WP_009615691_1]

98. Fatty-acid-CoA ligase (hexanoate transport via vectoral Co-A coupling) (FACOAL60t2pp)
   ATP [cytosol] + Coenzyme A [cytosol] + H+ [periplasm] + Hexanoate (n-C6:0) [periplasm] -> AMP [cytosol] + H+ [cytosol] + Hexanoyl-CoA (n-C6:0CoA) [cytosol] + Diphosphate [cytosol]
   Genes: PcP3B5_RS04865 [WP_009617479_1] or fadD1 [WP_061560919_1] or WP_064581534.1 or WP_064582247.1 or WP_064583282.1 or WP_064583298.1 or WP_064583326.1 or WP_082936744.1

99. Fatty-acid-CoA thioesterase (hexanoate) (FACOAE60)
   H2O + Hexanoyl-CoA (n-C6:0CoA) -> Coenzyme A + H+ + Hexanoate (n-C6:0)  (cytosol)
   Genes: tesB [WP_009615691_1]

100. Fatty-acid-CoA ligase (octanoate transport via vectoral Co-A coupling) (FACOAL80t2pp)
   ATP [cytosol] + Coenzyme A [cytosol] + H+ [periplasm] + Octanoate (n-C8:0) [periplasm] -> AMP [cytosol] + H+ [cytosol] + Octanoyl-CoA (n-C8:0CoA) [cytosol] + Diphosphate [cytosol]
   Genes: PcP3B5_RS04865 [WP_009617479_1] or fadD1 [WP_061560919_1] or WP_064581534.1 or WP_064582247.1 or WP_064583282.1 or WP_064583298.1 or WP_064583326.1 or WP_082936744.1

101. Fatty-acid-CoA thioesterase (octanoate) (FACOAE80)
   H2O + Octanoyl-CoA (n-C8:0CoA) -> Coenzyme A + H+ + Octanoate (n-C8:0)  (cytosol)
   Genes: tesB [WP_009615691_1]

102. Glucosamine-1-phosphate N-acetyltransferase (G1PACT), EC 2.3.1.157
   Acetyl-CoA + D-Glucosamine 1-phosphate -> N-Acetyl-D-glucosamine 1-phosphate + Coenzyme A + H+  (cytosol)
   Genes: glmU [WP_043270156_1]

103. UDP-N-acetylglucosamine diphosphorylase (UAGDP), EC 2.7.7.23
   N-Acetyl-D-glucosamine 1-phosphate + H+ + UTP -> Diphosphate + UDP-N-acetyl-D-glucosamine  (cytosol)
   Genes: glmU [WP_043270156_1]

104. UDP-N-acetylglucosamine 1-carboxyvinyltransferase (UAGCVT), EC 2.5.1.7
   Phosphoenolpyruvate + UDP-N-acetyl-D-glucosamine -> Phosphate + UDP-N-acetyl-3-O-(1-carboxyvinyl)-D-glucosamine  (cytosol)
   Genes: murA [WP_009617826_1]

105. UDP-N-acetylenolpyruvoylglucosamine reductase (UAPGR), EC 1.3.1.98
   H+ + Nicotinamide adenine dinucleotide phosphate - reduced + UDP-N-acetyl-3-O-(1-carboxyvinyl)-D-glucosamine -> Nicotinamide adenine dinucleotide phosphate + UDP-N-acetylmuramate  (cytosol)
   Genes: WP_064582529.1

106. UDP-N-acetylmuramoyl-L-alanine synthetase (UAMAS), EC 6.3.2.8
   L-Alanine + ATP + UDP-N-acetylmuramate -> ADP + H+ + Phosphate + UDP-N-acetylmuramoyl-L-alanine  (cytosol)
   Genes: WP_064582102.1

107. UDP-N-acetylmuramoyl-L-alanyl-D-glutamate synthetase (UAMAGS), EC 6.3.2.9
   ATP + D-Glutamate + UDP-N-acetylmuramoyl-L-alanine -> ADP + H+ + Phosphate + UDP-N-acetylmuramoyl-L-alanyl-D-glutamate  (cytosol)
   Genes: WP_064582100.1

108. UDP-N-acetylmuramoyl-L-alanyl-D-glutamyl-meso-2,6-diaminopimelate synthetase (UAAGDS), EC 6.3.2.13
   Meso-2,6-Diaminoheptanedioate + ATP + UDP-N-acetylmuramoyl-L-alanyl-D-glutamate -> ADP + H+ + Phosphate + UDP-N-acetylmuramoyl-L-alanyl-D-gamma-glutamyl-meso-2,6-diaminopimelate  (cytosol)
   Genes: WP_064582098.1

109. Glucose-1-phosphate thymidylyltransferase (G1PTT), EC 2.7.7.24
   DTTP + D-Glucose 1-phosphate + H+ -> DTDPglucose + Diphosphate  (cytosol)
   Genes: WP_064582403.1 or WP_064584802.1

110. DTDPglucose 4,6-dehydratase (TDPGDH), EC 4.2.1.46
   DTDPglucose -> DTDP-4-dehydro-6-deoxy-D-glucose + H2O  (cytosol)
   Genes: WP_064584795.1 or WP_064584797.1 or WP_064584800.1

111. DTDP-4-dehydrorhamnose 3,5-epimerase (TDPDRE), EC 5.1.3.13
   DTDP-4-dehydro-6-deoxy-D-glucose -> DTDP-4-dehydro-6-deoxy-L-mannose  (cytosol)
   Genes: WP_058488093.1

112. DTDP-4-dehydrorhamnose reductase (TDPDRR), EC 1.1.1.133
   DTDP-4-dehydro-6-deoxy-L-mannose + H+ + Nicotinamide adenine dinucleotide phosphate - reduced -> DTDP-L-rhamnose + Nicotinamide adenine dinucleotide phosphate  (cytosol)
   Genes: PcP3B5_RS04100 [WP_009617230_1] or WP_064584801.1

113. UTP-glucose-1-phosphate uridylyltransferase (irreversible) (GALUi), EC 2.7.7.9
   D-Glucose 1-phosphate + H+ + UTP -> Diphosphate + UDPglucose  (cytosol)
   Genes: galU [WP_009619948_1]

114. UDPglucose 6-dehydrogenase (UDPGD), EC 1.1.1.22
   H2O + 2 Nicotinamide adenine dinucleotide + UDPglucose -> 3 H+ + 2 Nicotinamide adenine dinucleotide - reduced + UDP-D-glucuronate  (cytosol)
   Genes: WP_043272299.1 or algD [WP_043312658_1] or WP_082936797.1

115. Glutamine-fructose-6-phosphate transaminase (GF6PTA), EC 2.6.1.16
   D-Fructose 6-phosphate + L-Glutamine -> D-Glucosamine 6-phosphate + L-Glutamate  (cytosol)
   Genes: WP_064581545.1

116. Phosphoglucosamine mutase (PGAMT), EC 5.4.2.10
   D-Glucosamine 1-phosphate <-> D-Glucosamine 6-phosphate  (cytosol)
   Genes: glmM [WP_009613051_1]

117. Glutamate racemase (GLUR), EC 5.1.1.3
   D-Glutamate <-> L-Glutamate  (cytosol)
   Genes: WP_058071534.1

118. Myo-inositol 1-phosphatase (MI1PP), EC 3.1.3.25
   H2O + 1D-myo-Inositol 1-phosphate -> Myo-Inositol + Phosphate  (cytosol)
   Genes: WP_009616159.1

119. Undecaprenyl-diphosphatase (UDCPDP)
   H2O + Undecaprenyl diphosphate -> H+ + Phosphate + Undecaprenyl phosphate  (cytosol)
   Genes: WP_064582726.1 or WP_064583130.1

120. Undecaprenyl phosphate 4-amino-4-deoxy L-arabinose synthase (UPLA4NT)
   Undecaprenyl phosphate + Uridine 5''-diphospho-{beta}-4-deoxy-4-amino-L-arabinose -> Undecaprenyl phosphate-4-amino-4-deoxy-L-arabinose + UDP  (cytosol)
   Genes: arnC [WP_043272305_1] or tauA [WP_061562852_1]

121. GDP-mannose phyrophosphatase (GDPMNP), EC 3.6.1.21
   GDP-D-mannose + H2O -> GMP + 2 H+ + D-Mannose 1-phosphate  (cytosol)

122. Mannose-1-phosphate guanylyltransferase (GDP) (MAN1PT2), EC 2.7.7.22
   GDP + H+ + D-Mannose 1-phosphate -> GDP-D-mannose + Phosphate  (cytosol)
   Genes: WP_009616078.1 or WP_064581821.1

Genes: fabZ, fabA, PcP3B5_RS06105, fabG, WP_061563290.1, WP_064583830.1, WP_064584530.1, WP_009618533.1, WP_064583870.1, WP_064584999.1, WP_082936713.1, WP_064583326.1, WP_064583922.1, WP_043272376.1, WP_058070121.1, WP_064583659.1, WP_064585146.1, PcP3B5_RS25925, WP_064584335.1, PcP3B5_RS25870, tesB, WP_043269827.1, PcP3B5_RS04865, fadD1, WP_064581534.1, WP_064582247.1, WP_064583282.1, WP_064583298.1, WP_082936744.1, glmU, WP_064582403.1, WP_064584802.1, galU, WP_064581545.1, WP_058071534.1, WP_009616078.1, WP_064581821.1, WP_009616159.1, mraY, glmM, WP_058488093.1, PcP3B5_RS04100, WP_064584801.1, WP_064584795.1, WP_064584797.1, WP_064584800.1, WP_064582098.1, murA, WP_064582101.1, WP_064582100.1, WP_064582102.1, WP_064582529.1, WP_064582726.1, WP_064583130.1, WP_043272299.1, algD, WP_082936797.1, WP_064582099.1, arnC, tauA